Organism: Corynebacterium incognitum. Proteins placed by automatic annotation (unreviewed entries).

Sub-pathway: UDP-alpha-D-glucuronate from UDP-alpha-D-glucose
Step 1 of 1: UDP-glucose 6-dehydrogenase (EC 1.1.1.22). Genes: H0194_04480 (A0A7G7CRM6)
  UDP-alpha-D-glucose + 2 NAD(+) + H2O = UDP-alpha-D-glucuronate + 2 NADH + 3 H(+) [RHEA:23596]

Pathway: UDP-alpha-D-glucuronate biosynthesis (nucleotide-sugar biosynthesis) in Corynebacterium incognitum.
